AMP biosynthesis via de novo pathway in Melioribacter roseus P3M-2

Class: Purine metabolism. Proteins placed by automatic annotation (unreviewed entries).

Sub-pathway: AMP from IMP
Step 1 of 2: adenylosuccinate synthase (EC 6.3.4.4). Genes: purA (MROS_1853, I7A5C4)
  IMP + L-aspartate + GTP = N(6)-(1,2-dicarboxyethyl)-AMP + GDP + phosphate + 2 H(+) [RHEA:15753]
Step 2 of 2: adenylosuccinate lyase (EC 4.3.2.2). Genes: MROS_2695 (I6Z9X1)
  N(6)-(1,2-dicarboxyethyl)-AMP = fumarate + AMP [RHEA:16853]
  (2S)-2-[5-amino-1-(5-phospho-beta-D-ribosyl)imidazole-4-carboxamido]succinate = 5-amino-1-(5-phospho-beta-D-ribosyl)imidazole-4-carboxamide + fumarate [RHEA:23920]
